Glycolysis / Gluconeogenesis in unclassified Prevotella (metagenomic species pangenome msp_0980)
Subsystem of Gut microbiome atlas model msp_0980, a genome-scale metabolic model of unclassified Prevotella (metagenomic species pangenome msp_0980). It holds 16 reactions.
The model file names no subsystems; reactions are grouped by the subsystem or pathway that their identifiers have in BiGG, VMH, KEGG or MetaCyc, so a group may be only a fragment of its pathway.

reaction | equation | compartment | EC | gene rule | PMID
rxn00247: ATP:oxaloacetate carboxy-lyase (transphosphorylating) | ATP + Oxaloacetate + H+ → ADP + CO2 + Phosphoenolpyruvate | cytosol | 4.1.1.49 | - | -
rxn00148: ATP:pyruvate O2-phosphotransferase | ADP + Phosphoenolpyruvate → ATP + Pyruvate | cytosol | 2.7.1.40 | - | -
rxn00011: pyruvate:thiamin diphosphate acetaldehydetransferase | Pyruvate + TPP + H+ → CO2 + 2-Hydroxyethyl-ThPP | cytosol | 1.2.4.1, 2.2.1.6, 4.1.1.1 | - | -
rxn00499: (S)-Lactate:NAD+ oxidoreductase | NADH + Pyruvate + H+ → NAD + L-Lactate | cytosol | 1.1.1.27 | - | -
rxn13974: pyruvate:ferredoxin 2-oxidoreductase (CoA-acetylating) | CoA + Pyruvate + 2 Oxidizedferredoxin → CO2 + Acetyl-CoA + 2 H+ + 2 Reducedferredoxin | cytosol | 1.2.7.1 | - | -
rxn00506: Acetaldehyde:NAD+ oxidoreductase | H2O + NAD + Acetaldehyde → NADH + Acetate + 2 H+ | cytosol | 1.2.1.3, 1.2.1.5 | - | -
rxn00704: alpha-D-Glucose 1-phosphate 1,6-phosphomutase | Glucose-1-phosphate ⇌ D-glucose-6-phosphate | cytosol | 5.4.2.2, 5.4.2.5 | - | -
rxn01977: alpha-D-Glucose 6-phosphate ketol-isomerase | D-glucose-6-phosphate ⇌ beta-D-Glucose 6-phosphate | cytosol | 5.1.3.15, 5.3.1.9 | - | -
rxn02380: beta-D-Glucose 6-phosphate ketol-isomerase | beta-D-Glucose 6-phosphate ⇌ D-fructose-6-phosphate | cytosol | 5.3.1.9 | - | -
rxn00747: D-Glyceraldehyde-3-phosphate ketol-isomerase | Glyceraldehyde3-phosphate ⇌ Glycerone-phosphate | cytosol | 5.3.1.1 | - | -
rxn01100: ATP:3-phospho-D-glycerate 1-phosphotransferase | ADP + 1,3-Bisphospho-D-glycerate → ATP + H+ + 3-Phosphoglycerate | cytosol | 2.7.2.3 | - | -
rxn01106: 2-Phospho-D-glycerate 2,3-phosphomutase | 2-Phospho-D-glycerate ⇌ 3-Phosphoglycerate | cytosol | 5.4.2.1, 5.4.2.4 | - | -
rxn01171: alpha-D-Glucose 1-epimerase | D-Glucose ⇌ beta-D-Glucose | cytosol | 5.1.3.3 | - | -
rxn01169: ATP:D-glucose 6-phosphotransferase | ATP + beta-D-Glucose → ADP + beta-D-Glucose 6-phosphate | cytosol | 2.7.1.1, 2.7.1.2 | - | -
rxn03481: Arbutin 6-phosphate glucohydrolase | H2O + Arbutin-6P → Quinol + beta-D-Glucose 6-phosphate | cytosol | 3.2.1.86 | - | -
rxn03482: Salicin 6-phosphate glucohydrolase | H2O + Salicin-6P → beta-D-Glucose 6-phosphate + Saligenin | cytosol | 3.2.1.86 | - | -